10090 (GEMsforTrophicLevels): Nucleotide metabolism
Organism: Mus musculus
125 reactions and 159 genes.

- dUDP + H2O → dUMP + H+ + Pi in the cytosol. HMR_3965 (EC 3.6.1.23), encoded by Dut.
- ADP + dUDP ⇌ ATP + dUMP in the cytosol. HMR_3968 (EC 2.7.4.9), encoded by Dtymk.
- ATP + H2O → AMP + H+ + PPi in the mitochondria. Nucleoside-Triphosphate Diphosphatase (EC 3.6.1.19), encoded by Itpa.
- CDP + GDP ⇌ CMP + GTP in the cytosol. HMR_3967 (EC 2.7.4.14), encoded by Cmpk1.
- ADP + H2O → AMP + H+ + Pi in the extracellular. HMR_3999 (EC 3.6.1.5), encoded by Entpd8 or Entpd3 or Entpd1. PMID 11278936.
- ADP + CDP ⇌ ATP + CMP in the cytosol. HMR_4024 (EC 2.7.4.14, 2.7.4.25), encoded by Cmpk1. PMID 10462544, 11912132, 132087, 7581800, 8867780.
- ADP + CDP ⇌ ATP + CMP in the mitochondria. HMR_4026 (EC 2.7.4.14), encoded by Cmpk2. PMID 10462544, 11912132, 132087, 7581800, 8867780.
- ATP + thymidine → ADP + dTMP + H+ in the cytosol. HMR_4054 (EC 2.7.1.21), encoded by Tk1. PMID 1063125, 14519855, 3457791.
- H2O + UTP → H+ + Pi + UDP in the extracellular. HMR_4061 (EC 3.6.1.39, 3.6.1.5), encoded by Entpd8 or Entpd3 or Entpd1. PMID 15652174, 16752921, 17095758.
- adenosine + ATP → ADP + AMP + H+ in the mitochondria. HMR_4083, encoded by Dck or Adk.
- GTP + H2O → GDP + H+ + Pi in the extracellular. HMR_4136 (EC 3.6.5.1, 3.6.5.2, 3.6.5.3, 3.6.5.4, 3.6.5.5, 3.6.5.6), encoded by Entpd2 or Eef1a2 or Entpd5 or Gfm2 or Entpd4b or Dnm1l or Cant1 or Dnm1 or Gfm1 or Entpd6 or Dnm2 or Eef2 or Entpd8 or Eef1a1 or Efl1 or Dnm3 or Entpd3 or Entpd1 or Tufm or Entpd4. PMID 15652174, 16752921, 17095758.
- ATP + cytidine → ADP + CMP + H+ in the cytosol. HMR_4180 (EC 2.7.1.48), encoded by Uck1 or Uck2 or Uckl1. PMID 132087, 64250.
- ATP + H+ + sulfate → adenylyl sulfate + PPi in the cytosol. HMR_4185 (EC 2.7.7.4), encoded by Papss2 or Papss1. PMID 10679223.
- adenylyl sulfate + ATP → ADP + H+ + PAPS in the cytosol. HMR_4186 (EC 2.7.1.25), encoded by Papss2 or Papss1. PMID 10679223, 11931637.
- H2O + IDP → H+ + IMP + Pi in the extracellular. HMR_4342 (EC 3.6.1.5, 3.6.1.6), encoded by Entpd2 or Entpd5 or Entpd4b or Cant1 or Entpd6 or Entpd8 or Entpd3 or Entpd1 or Entpd4. PMID 15652174, 16752921, 17095758.
- 5,6-Dihydrouracil + NAD+ ⇌ H+ + NADH + uracil in the cytosol. HMR_4344 (EC 1.3.1.1), no gene assigned. PMID 1260500.
- 2-deoxy-D-ribose-1-phosphate + uracil ⇌ deoxyuridine + Pi in the cytosol. HMR_4680 (EC 2.4.2.3), encoded by Upp1 or Upp2. PMID 14038100, 14156740, 6198074, 7838140.
- ATP + deoxyuridine → ADP + dUMP + H+ in the cytosol. HMR_4641 (EC 2.7.1.21), encoded by Tk1. PMID 1063125, 16630572, 3457791.
- ATP + thymidine → ADP + dTMP + H+ in the mitochondria. HMR_4483 (EC 2.7.1.21), encoded by Tk2. PMID 1063125, 14519855, 3457791.
- dCDP + H2O → dCMP + H+ + Pi in the cytosol. HMR_4516 (EC 3.6.1.12), encoded by Dctpp1. PMID 6121703.
- dCMP + H2O → dUMP + NH3 in the cytosol. HMR_4507 (EC 3.5.4.12), encoded by Dctd. PMID 8448179.
- dCDP + dGDP ⇌ dCMP + dGTP in the cytosol. HMR_8450 (EC 2.7.4.14), encoded by Cmpk1.
- 2 dCDP ⇌ dCMP + dCTP in the cytosol. HMR_8452 (EC 2.7.4.14), encoded by Cmpk1.
- dADP + dCDP ⇌ dATP + dCMP in the cytosol. HMR_8454 (EC 2.7.4.14), encoded by Cmpk1.
- 0.3 dATP + 0.2 dCTP + 0.2 dGTP + 0.3 dTTP → DNA + PPi in the cytosol. HMR_7160 (EC 2.7.7.7), encoded by (Pole3 and Pole4) or (Pola1 and Pola2) or ((Pold4 or ENSMUSG00000117873) and Pold2 and Pold1) or ((Pold4 or ENSMUSG00000117873) and Pola1 and Pole and Pold2 and Pole2 and Pola2 and Pole3 and Pole4 and Pold1) or Rev3l or Polm or Polg2 or Polk or Polh or Poll or Rfc5 or Polb or Polq or Tent4a or Poli or Polg or Mybbp1a or Poln.
- DNA + H2O → 0.3 dAMP + 0.2 dCMP + 0.2 dGMP + 0.3 dTMP + H+ in the cytosol. HMR_7163 (EC 3.1.11.2), encoded by (Rad1 and Rad9a) or ENSMUSG00000025646 or Trex2 or Trex1.
- 2 dADP ⇌ dAMP + dATP in the cytosol. HMR_7802 (EC 2.7.4.3), encoded by Ak5.
- dADP + UDP ⇌ dATP + UMP in the cytosol. HMR_7869 (EC 2.7.4.14), encoded by Cmpk1.
- CDP + dADP ⇌ CMP + dATP in the cytosol. HMR_8469 (EC 2.7.4.14), encoded by Cmpk1.
- CDP + UDP ⇌ CTP + UMP in the cytosol. HMR_7863 (EC 2.7.4.14), encoded by Cmpk1.
- 0.18 ATP + 0.3 CTP + 0.34 GTP + 0.18 UTP → PPi + RNA in the cytosol. HMR_7161 (EC 2.7.7.6, 2.7.7.19, 2.7.7.52), encoded by (Papolg or Papola or Tent2 or Papolb) and (Tut4 or Tut7 or Tut1) and Polr3d and Polr2e and Polr2a and Polr2i and Polrmt and Polr2h and Polr3h and Mtpap and Polr2d and Polr3a and Polr1b and Polr3f and Polr3c and Polr1e and Polr2b and Polr1d and Polr3e and Polr2c and Polr2f and Polr3b and Polr1h and Polr2l and Polr3k and Polr1a and Polr1c and Polr2g.
- H2O + RNA → 0.18 AMP + 0.3 CMP + 0.34 GMP + H+ + 0.18 UMP in the cytosol. HMR_7164 (EC 3.1.11.2), encoded by (Rad1 and Rad9a) or ENSMUSG00000025646 or Trex2 or Trex1.
- 2 UDP ⇌ UMP + UTP in the cytosol. HMR_7865 (EC 2.7.4.14), encoded by Cmpk1.
- GDP + UDP ⇌ GTP + UMP in the cytosol. HMR_7867 (EC 2.7.4.14), encoded by Cmpk1.
- dCDP + UDP ⇌ dCTP + UMP in the cytosol. HMR_7871 (EC 2.7.4.14), encoded by Cmpk1.
- CDP + dCDP ⇌ CMP + dCTP in the cytosol. HMR_8471 (EC 2.7.4.14), encoded by Cmpk1.
- dGDP + UDP ⇌ dGTP + UMP in the cytosol. HMR_7873 (EC 2.7.4.14), encoded by Cmpk1.
- CDP + dGDP ⇌ CMP + dGTP in the cytosol. HMR_8448 (EC 2.7.4.14), encoded by Cmpk1.
- dCDP + UDP ⇌ dCMP + UTP in the cytosol. HMR_8456 (EC 2.7.4.14), encoded by Cmpk1.
- dCDP + GDP ⇌ dCMP + GTP in the cytosol. HMR_8461 (EC 2.7.4.3), encoded by Ak5.
- CDP + dCDP ⇌ CTP + dCMP in the cytosol. HMR_8463 (EC 2.7.4.14), encoded by Cmpk1.
- 2 CDP ⇌ CMP + CTP in the cytosol. HMR_8465 (EC 2.7.4.14), encoded by Cmpk1.
- CDP + UDP ⇌ CMP + UTP in the cytosol. HMR_8467 (EC 2.7.4.14), encoded by Cmpk1.
- ATP + deoxyguanosine → ADP + dGMP + H+ in the mitochondria. HMR_4601 (EC 2.7.1.113), encoded by Dguok. PMID 15748706.
- dADP + dGDP ⇌ dATP + dGMP in the mitochondria. HMR_8481, no gene assigned.
- ATP + deoxyadenosine → ADP + dAMP + H+ in the cytosol. HMR_4633 (EC 2.7.1.76), encoded by Ada. PMID 11812127, 202960.
- 10-formyl-THF + GAR → H+ + N-formyl-GAR + THF in the cytosol. HMR_4806 (EC 2.1.2.2), encoded by Gart. PMID 11381136, 4084560, 9265631.
- guanosine + H2O → NH3 + xanthosine in the cytosol. HMR_5394 (EC 3.5.4.15), no gene assigned. PMID 10348987, 14725335.
- 0.18 ADP + 0.3 CDP + 0.34 GDP + 0.18 UDP → Pi + RNA in the cytosol. HMR_7162 (EC 2.7.7.8), encoded by (Papolg or Papola or Tent2 or Papolb) and (Tut4 or Tut7 or Tut1) and Polr3d and Polr2e and Polr2a and Polr2i and Polrmt and Polr2h and Polr3h and Mtpap and Polr2d and Polr3a and Polr1b and Polr3f and Polr3c and Polr1e and Polr2b and Polr1d and Polr3e and Polr2c and Polr2f and Polr3b and Polr1h and Polr2l and Polr3k and Polr1a and Polr1c and Polr2g.
- AMP + H2O → adenosine + Pi in the lysosome. HMR_7713 (EC 3.1.3.5), encoded by Nt5c3b or Nt5c1b or Nt5c or Nt5c2 or Nt5c3 or Nt5e or Nt5m or Nt5c1a.
- H2O + UMP → Pi + uridine in the lysosome. HMR_7716 (EC 3.1.3.5), encoded by Nt5c3b or Nt5c1b or Nt5c or Nt5c2 or Nt5c3 or Nt5e or Nt5m or Nt5c1a.
- CMP + H2O → cytidine + Pi in the lysosome. HMR_7721 (EC 3.1.3.5), encoded by Nt5c3b or Nt5c1b or Nt5c or Nt5c2 or Nt5c3 or Nt5e or Nt5m or Nt5c1a.
- dTMP + H2O → Pi + thymidine in the lysosome. HMR_7725 (EC 3.1.3.-), encoded by Nt5c3b or Nt5c1b or Nt5c or Nt5c2 or Nt5c3 or Nt5e or Nt5m or Nt5c1a.
- GMP + H2O → guanosine + Pi in the lysosome. HMR_7728 (EC 3.1.3.5), encoded by Nt5c3b or Nt5c1b or Nt5c or Nt5c2 or Nt5c3 or Nt5e or Nt5m or Nt5c1a.
- ADP + GDP ⇌ AMP + GTP in the cytosol. HMR_7800 (EC 2.7.4.3), encoded by Ak5.
- ADP + GDP ⇌ AMP + GTP in the mitochondria. HMR_7801 (EC 2.7.4.10), encoded by Ak3.
- 2 UDP ⇌ UMP + UTP in the nucleus. HMR_7866 (EC 2.7.4.14), encoded by Cmpk1.
- CDP + UDP ⇌ CTP + UMP in the nucleus. HMR_7864 (EC 2.7.4.14), encoded by Cmpk1.
- ADP + CTP ⇌ ATP + CDP in the nucleus. HMR_7885 (EC 2.7.4.6), encoded by Nme2 or Nme1 or Nme1-nme2.
- CDP + dGDP ⇌ CMP + dGTP in the nucleus. HMR_8449 (EC 2.7.4.14), encoded by Cmpk1.
- dGDP + UDP ⇌ dGTP + UMP in the nucleus. HMR_7874 (EC 2.7.4.14), encoded by Cmpk1.
- ADP + dGTP ⇌ ATP + dGDP in the nucleus. HMR_7888 (EC 2.7.4.6), encoded by Nme2 or Nme1 or Nme1-nme2.
- dCDP + dGDP ⇌ dCMP + dGTP in the nucleus. HMR_8451 (EC 2.7.4.14), encoded by Cmpk1.
- 2 dCDP ⇌ dCMP + dCTP in the nucleus. HMR_8453 (EC 2.7.4.14), encoded by Cmpk1.
- dADP + dCDP ⇌ dATP + dCMP in the nucleus. HMR_8455 (EC 2.7.4.14), encoded by Cmpk1.
- dADP + UDP ⇌ dATP + UMP in the nucleus. HMR_7870 (EC 2.7.4.14), encoded by Cmpk1.
- ADP + dATP ⇌ ATP + dADP in the nucleus. HMR_7892 (EC 2.7.4.6), encoded by Nme2 or Nme1 or Nme1-nme2.
- CDP + dADP ⇌ CMP + dATP in the nucleus. HMR_8470 (EC 2.7.4.14), encoded by Cmpk1.
- GDP + UDP ⇌ GTP + UMP in the nucleus. HMR_7868 (EC 2.7.4.14), encoded by Cmpk1.
- dCDP + UDP ⇌ dCTP + UMP in the nucleus. HMR_7872 (EC 2.7.4.14), encoded by Cmpk1.
- ADP + dCTP ⇌ ATP + dCDP in the nucleus. HMR_7891 (EC 2.7.4.6), encoded by Nme2 or Nme1 or Nme1-nme2.
- dCDP + UDP ⇌ dCMP + UTP in the nucleus. HMR_8457 (EC 2.7.4.14), encoded by Cmpk1.
- ADP + dCDP ⇌ ATP + dCMP in the nucleus. HMR_8459 (EC 2.7.4.14), encoded by Cmpk1.
- CDP + dCDP ⇌ CTP + dCMP in the nucleus. HMR_8460 (EC 2.7.4.14), encoded by Cmpk1.
- 2 CDP ⇌ CMP + CTP in the nucleus. HMR_8466 (EC 2.7.4.14), encoded by Cmpk1.
- dCDP + GDP ⇌ dCMP + GTP in the nucleus. HMR_8462 (EC 2.7.4.14), encoded by Cmpk1.
- ADP + dCMP + H+ ⇌ ATP + deoxycytidine in the nucleus. HMR_8478 (EC 2.7.1.74), encoded by Dck.
- dCMP + H+ + UDP ⇌ deoxycytidine + UTP in the nucleus. HMR_8479 (EC 2.7.1.74), encoded by Dck.
- deoxycytidine + H2O → deoxyuridine + NH3 in the nucleus. HMR_8480 (EC 3.5.4.5), encoded by Aicda.
- ADP + UTP ⇌ ATP + UDP in the nucleus. HMR_7884 (EC 2.7.4.6), encoded by Nme2 or Nme1 or Nme1-nme2.
- CDP + UDP ⇌ CMP + UTP in the nucleus. HMR_8468 (EC 2.7.4.14), encoded by Cmpk1.
- CDP + dCDP ⇌ CMP + dCTP in the nucleus. HMR_8472 (EC 2.7.4.14), encoded by Cmpk1.
- ADP + UDP ⇌ ATP + UMP in the nucleus. HMR_7876 (EC 2.7.4.14), encoded by Cmpk1.
- ADP + CDP ⇌ ATP + CMP in the nucleus. HMR_8458 (EC 2.7.4.14), encoded by Cmpk1.
- CDP + GDP ⇌ CMP + GTP in the nucleus. HMR_8464 (EC 2.7.4.14), encoded by Cmpk1.
- ADP + UDP ⇌ ATP + UMP in the mitochondria. HMR_7875 (EC 2.7.4.14), encoded by Cmpk2.
- H2O + UMP → Pi + uridine in the mitochondria. HMR_7717, encoded by Nt5c3b or Nt5c1b or Nt5c or Nt5c2 or Nt5c3 or Nt5e or Nt5m or Nt5c1a.
- ADP + dITP ⇌ ATP + dIDP in the cytosol. HMR_7878 (EC 2.7.4.6), encoded by Nme2 or Nme4 or Nme7 or Nme6 or Nme5 or Nme1 or Nme3 or Nme1-nme2.
- dITP + H2O → dIMP + H+ + PPi in the cytosol. HMR_7879 (EC 3.6.1.19), encoded by Itpa.
- dIMP + H2O → deoxyinosine + Pi in the cytosol. HMR_7880 (EC 3.1.3.-), encoded by Nt5c.
- ADP + dITP ⇌ ATP + dIDP in the nucleus. HMR_7881 (EC 2.7.4.6), encoded by Nme2 or Nme1 or Nme1-nme2.
- ADP + GTP ⇌ ATP + GDP in the nucleus. HMR_7882 (EC 2.7.4.6), encoded by Nme2 or Nme1 or Nme1-nme2.
- ADP + UTP ⇌ ATP + UDP in the mitochondria. HMR_7883 (EC 2.7.4.6), encoded by Nme2 or Nme4 or Nme7 or Nme6 or Nme5 or Nme1 or Nme3 or Nme1-nme2 or Ak9.
- ADP + dTTP ⇌ ATP + dTDP in the mitochondria. HMR_7886 (EC 2.7.4.6), encoded by Nme2 or Nme4 or Nme7 or Nme6 or Nme5 or Nme1 or Nme3 or Nme1-nme2 or Ak9.
- ADP + dTTP ⇌ ATP + dTDP in the nucleus. HMR_7887 (EC 2.7.4.6), encoded by Nme2 or Nme1 or Nme1-nme2.
- ADP + dUTP ⇌ ATP + dUDP in the nucleus. HMR_7889 (EC 2.7.4.6), encoded by Nme2 or Nme1 or Nme1-nme2.
- ADP + dCTP ⇌ ATP + dCDP in the mitochondria. HMR_7890 (EC 2.7.4.6), encoded by Nme2 or Nme4 or Nme7 or Nme6 or Nme5 or Nme1 or Nme3 or Nme1-nme2 or Ak9.
- ADP + ITP ⇌ ATP + IDP in the nucleus. HMR_7893 (EC 2.7.4.6), encoded by Nme2 or Nme1 or Nme1-nme2.
- ADP + dITP ⇌ ATP + dIDP in the mitochondria. HMR_7894 (EC 2.7.4.6), encoded by Nme2 or Nme4 or Nme7 or Nme6 or Nme5 or Nme1 or Nme3 or Nme1-nme2 or Ak9.
- ADP + ITP ⇌ ATP + IDP in the mitochondria. HMR_7895 (EC 2.7.4.6), encoded by Nme2 or Nme4 or Nme7 or Nme6 or Nme5 or Nme1 or Nme3 or Nme1-nme2 or Ak9.
- cGMP + H2O → GMP + H+ in the nucleus. HMR_8083 (EC 3.1.4.35), encoded by Pde1c or Pde7b or Pde8b or Pde4d or Pde1b or Pde10a or Pde6a or Pde6c or Pde6g or Pde8a or Pde6d or Pde4b or Pde6b or ENSMUSG00000030653 or Pde3b or Pde4c or Pde4a or Pde9a or Pde3a or Pde5a or Pde1a or Pde6h or Pde7a or Il18bp or Pde11a or ENSMUSG00000110195.
- cGMP + H2O → GMP + H+ in the Golgi apparatus. HMR_8085 (EC 3.1.4.17), encoded by Pde1c or Pde7b or Pde8b or Pde4d or Pde1b or Pde10a or Pde6a or Pde6c or Pde6g or Pde8a or Pde6d or Pde4b or Pde6b or ENSMUSG00000030653 or Pde3b or Pde4c or Pde4a or Pde9a or Pde3a or Pde5a or Pde1a or Pde6h or Pde7a or Il18bp or Pde11a or ENSMUSG00000110195.
- cAMP + H2O → AMP + H+ in the Golgi apparatus. HMR_8087 (EC 3.1.4.17), encoded by Pde1c or Pde7b or Pde8b or Pde4d or Pde1b or Pde10a or Pde6a or Pde6c or Pde6g or Pde8a or Pde6d or Pde4b or Pde6b or ENSMUSG00000030653 or Pde3b or Pde4c or Pde4a or Pde9a or Pde3a or Pde5a or Pde1a or Pde6h or Pde7a or Il18bp or Pde11a or ENSMUSG00000110195.
- ADP-glucose + H2O → AMP + glucose-1-phosphate + 2 H+ in the cytosol. HMR_8443 (EC 3.6.1.13), encoded by Adprm or Nudt5 or Nudt9.
- ADP-mannose + H2O → AMP + 2 H+ + mannose-1-phosphate in the cytosol. HMR_8444 (EC 3.6.1.13), encoded by Adprm or Nudt5 or Nudt9.
- ATP + cytidine → ADP + CMP + H+ in the mitochondria. HMR_8445, encoded by Uck1 or Uck2 or Uckl1.
- cytidine + H2O → NH3 + uridine in the nucleus. HMR_8446 (EC 3.5.4.5), encoded by Aicda.
- deoxyadenosine + H2O → deoxyinosine + NH3 in the extracellular. HMR_8473 (EC 3.5.4.4), encoded by Ada.
- ATP + 2 H2O → AMP + 2 H+ + 2 Pi in the extracellular. HMR_8474 (EC 3.6.1.5, 3.6.1.6, 3.6.1.42), encoded by Entpd2 or Entpd5 or Entpd4b or Cant1 or Entpd6 or Entpd8 or Entpd3 or Entpd1 or Entpd4.
- ADP + dCMP + H+ ⇌ ATP + deoxycytidine in the mitochondria. HMR_8477, encoded by Dck.
- H+ + NADPH + oxidized thioredoxin → NADP+ + thioredoxin in the mitochondria. HMR_8482 (EC 1.8.1.9), encoded by Txnrd3 or Txnrd1 or Txnrd2.
- dUTP + H2O → dUMP + H+ + PPi in the nucleus. HMR_8483 (EC 3.6.1.23), encoded by Dut.
- ATP + inosine → ADP + H+ + IMP in the mitochondria. HMR_8484, no gene assigned.
- H2O + UDP → H+ + Pi + UMP in the Golgi apparatus. HMR_8485 (EC 3.6.1.6), encoded by Entpd4b or Cant1 or Entpd6 or Entpd4.
- adenosine + Pi ⇌ adenine + ribose-1-phosphate in the cytosol. HMR_8486 (EC 2.4.2.1), encoded by ENSMUSG00000021871 or Pnp2 or Pnp.
- H2O + UMP → Pi + uridine in the extracellular. HMR_8487 (EC 3.1.3.5), encoded by Nt5c3 or Nt5e.
- H2O + XTP → H+ + PPi + xanthosine-5-phosphate in the cytosol. HMR_8488 (EC 3.6.1.19), encoded by Itpa.
- H2O + ITP → H+ + IMP + PPi in the cytosol. HMR_8489 (EC 3.6.1.19), encoded by Itpa.
- dCMP + H2O → deoxycytidine + Pi in the lysosome. HMR_8493 (EC 3.1.3.2), encoded by Acp2.
- dAMP + H2O → deoxyadenosine + Pi in the lysosome. HMR_8494 (EC 3.1.3.2), encoded by Acp2.
- dGMP + H2O → deoxyguanosine + Pi in the lysosome. HMR_8495 (EC 3.1.3.2), encoded by Acp2.
- H2O + ADP-ribose → AMP + 2 H+ + ribose-5-phosphate in the mitochondria. ADPribose Diphosphatase, Mitochondrial (EC 3.6.1.13), encoded by Nudt9. PMID 12427752, 12948489, 15347676.
- ATP + dUMP → ADP + dUDP in the mitochondria. HMR_4640 (EC 2.7.4.4, 2.7.4.9), encoded by Dtymk. PMID 13363863.
- ATP + deoxyuridine → ADP + dUMP + H+ in the mitochondria. HMR_6625 (EC 2.7.1.21), encoded by Tk2.
- dUMP + H2O → deoxyuridine + Pi in the mitochondria. HMR_6626 (EC 3.1.3.-), encoded by Nt5c or Nt5m.

Genes: Dut, Itpa, Cmpk1, Dtymk, Entpd8, Entpd3, Entpd1, Cmpk2, Tk1, Dck, Adk, Entpd2, Eef1a2, Entpd5, Gfm2, Entpd4b, Dnm1l, Cant1, Dnm1, Gfm1, Entpd6, Dnm2, Eef2, Eef1a1, Efl1, Dnm3, Tufm, Entpd4, Uck1, Uck2, Uckl1, Papss2, Papss1, Tk2, Dctd, Dctpp1, Dguok, Ada, Upp1, Upp2, Gart, Nt5c, Nt5m, Pole3, Pole4, Pola1, Pola2, Pold4, ENSMUSG00000117873, Pold2, Pold1, Pole, Pole2, Rev3l, Polm, Polg2, Polk, Polh, Poll, Rfc5, Polb, Polq, Tent4a, Poli, Polg, Mybbp1a, Poln, Papolg, Papola, Tent2, Papolb, Tut4, Tut7, Tut1, Polr3d, Polr2e, Polr2a, Polr2i, Polrmt, Polr2h, Polr3h, Mtpap, Polr2d, Polr3a, Polr1b, Polr3f, Polr3c, Polr1e, Polr2b, Polr1d, Polr3e, Polr2c, Polr2f, Polr3b, Polr1h, Polr2l, Polr3k, Polr1a, Polr1c, Polr2g, Rad1, Rad9a, ENSMUSG00000025646, Trex2, Trex1, Nt5c3b, Nt5c1b, Nt5c2, Nt5c3, Nt5e, Nt5c1a, Ak5, Ak3, Nme2, Nme4, Nme7, Nme6, Nme5, Nme1, Nme3, Nme1-nme2, Ak9, Pde1c, Pde7b, Pde8b, Pde4d, Pde1b, Pde10a, Pde6a, Pde6c, Pde6g, Pde8a, Pde6d, Pde4b, Pde6b, ENSMUSG00000030653, Pde3b, Pde4c, Pde4a, Pde9a, Pde3a, Pde5a, Pde1a, Pde6h, Pde7a, Il18bp, Pde11a, ENSMUSG00000110195, Adprm, Nudt5, Nudt9, Aicda, Txnrd3, Txnrd1, Txnrd2, ENSMUSG00000021871, Pnp2, Pnp, Acp2